XMP biosynthesis via de novo pathway in Thiorhodococcus drewsii AZ1

Class: Purine metabolism. Proteins placed by automatic annotation (unreviewed entries).

Sub-pathway: XMP from IMP
Step 1 of 1: IMP dehydrogenase (EC 1.1.1.205). Genes: guaB (ThidrDRAFT_2260, G2E1U7)
  IMP + NAD(+) + H2O = XMP + NADH + H(+) [RHEA:11708]
